# Inositol phosphate metabolism - Neodiprion lecontei (redheaded pine sawfly)
KEGG pathway nlo00562
Organism: Neodiprion lecontei (redheaded pine sawfly) (Eukaryotes > Animals > Insects > Hymenoptera)
Projected from a reference pathway through KEGG orthologs, so not all of it need apply to this organism.
Class: Metabolism > Carbohydrate metabolism

[Inositol phosphate metabolism, PI=> PIP2 => Ins(1,4,5)P3 => Ins(1,3,4,5)P4 (module M00130, complete in this genome)]
Step 1: 1-Phosphatidyl-D-myo-inositol => 1-Phosphatidyl-1D-myo-inositol 4-phosphate. ATP + 1-Phosphatidyl-D-myo-inositol <=> ADP + 1-Phosphatidyl-1D-myo-inositol 4-phosphate (R03361, EC 2.7.1.67). Catalysed by phosphatidylinositol 4-kinase A: Pi4KIIIalpha (107224191); phosphatidylinositol 4-kinase type 2: Pi4KIIalpha (107227222); phosphatidylinositol 4-kinase B: fwd (107218808).
Step 2: 1-Phosphatidyl-1D-myo-inositol 4-phosphate => 1-Phosphatidyl-D-myo-inositol 4,5-bisphosphate. ATP + 1-Phosphatidyl-1D-myo-inositol 4-phosphate <=> ADP + 1-Phosphatidyl-D-myo-inositol 4,5-bisphosphate (R03469, EC 2.7.1.68). Catalysed by 1-phosphatidylinositol-4-phosphate 5-kinase: PIP5K59B (107223342).
Step 3: 1-Phosphatidyl-D-myo-inositol 4,5-bisphosphate => D-myo-Inositol 1,4,5-trisphosphate. 1-Phosphatidyl-D-myo-inositol 4,5-bisphosphate + H2O <=> D-myo-Inositol 1,4,5-trisphosphate + 1,2-Diacyl-sn-glycerol (R03435, EC 3.1.4.11). Catalysed by phosphatidylinositol phospholipase C, gamma-1: sl (107225561), 107226599; phosphatidylinositol phospholipase C, beta: 107224532, Plc21C (107225333), 107218277; phosphatidylinositol phospholipase C, epsilon: 107218437.
Step 4: D-myo-Inositol 1,4,5-trisphosphate => 1D-myo-Inositol 1,3,4,5-tetrakisphosphate. ATP + D-myo-Inositol 1,4,5-trisphosphate <=> ADP + 1D-myo-Inositol 1,3,4,5-tetrakisphosphate (R03433, EC 2.7.1.127). Catalysed by 1D-myo-inositol-triphosphate 3-kinase: IP3K1 (107223821).

[Inositol phosphate metabolism, Ins(1,3,4,5)P4 => Ins(1,3,4)P3 => myo-inositol (module M00131, partly present)]
Step 1: 1D-myo-Inositol 1,3,4,5-tetrakisphosphate => 1D-myo-Inositol 1,3,4-trisphosphate. 1D-myo-Inositol 1,3,4,5-tetrakisphosphate + H2O <=> 1D-myo-Inositol 1,3,4-trisphosphate + Orthophosphate (R03430, EC 3.1.3.56). Catalysed by inositol polyphosphate 5-phosphatase INPP5J/K: 107220917.
Step 2: 1D-myo-Inositol 1,3,4-trisphosphate => D-myo-Inositol 3,4-bisphosphate. 1D-myo-Inositol 1,3,4-trisphosphate + H2O <=> D-myo-Inositol 3,4-bisphosphate + Orthophosphate (R03427, EC 3.1.3.57). Catalysed by inositol polyphosphate 1-phosphatase: Ipp (107217652).
Step 3: D-myo-Inositol 3,4-bisphosphate => 1D-myo-Inositol 3-phosphate. Reaction R04372. No gene is listed for this step.
Step 4: 1D-myo-Inositol 3-phosphate => myo-Inositol. 1D-myo-Inositol 3-phosphate + H2O <=> myo-Inositol + Orthophosphate (R01187, EC 3.1.3.25). Catalysed by myo-inositol-1(or 4)-monophosphatase: 107216952, 107219885, 107219886, 107219887, 124293559.

[Inositol phosphate metabolism, Ins(1,3,4)P3 => phytate (module M00132, partly present)]
Step 1: 1D-myo-Inositol 1,3,4-trisphosphate => 1D-myo-Inositol 1,3,4,6-tetrakisphosphate. ATP + 1D-myo-Inositol 1,3,4-trisphosphate <=> ADP + 1D-myo-Inositol 1,3,4,6-tetrakisphosphate (R03429, EC 2.7.1.159). Catalysed by inositol-1,3,4-trisphosphate 5/6-kinase / inositol-tetrakisphosphate 1-kinase: 107218311.
Step 2: 1D-myo-Inositol 1,3,4,6-tetrakisphosphate => 1D-myo-Inositol 1,3,4,5,6-pentakisphosphate. ATP + 1D-myo-Inositol 1,3,4,6-tetrakisphosphate <=> ADP + 1D-myo-Inositol 1,3,4,5,6-pentakisphosphate (R03478, EC 2.7.1.140). Catalysed by inositol-polyphosphate multikinase: Ipk2 (107219435).
Step 3: 1D-myo-Inositol 1,3,4,5,6-pentakisphosphate => Phytic acid. Reaction R05202. No gene is listed for this step.

[Further reactions]
1-Phosphatidyl-D-myo-inositol => Inositol 1-phosphate. 1-Phosphatidyl-D-myo-inositol + H2O <=> Inositol 1-phosphate + 1,2-Diacyl-sn-glycerol (R03332, EC 3.1.4.11). Catalysed by phosphatidylinositol phospholipase C, gamma-1: sl, 107226599; phosphatidylinositol phospholipase C, beta: 107224532, Plc21C, 107218277; phosphatidylinositol phospholipase C, epsilon: 107218437.
Inositol 1-phosphate => myo-Inositol. Inositol 1-phosphate + H2O <=> myo-Inositol + Orthophosphate (R01185, EC 3.1.3.25). Catalysed by myo-inositol-1(or 4)-monophosphatase: 107216952, 107219885, 107219886, 107219887, 124293559.
3-Oxopropanoate => Acetyl-CoA. 3-Oxopropanoate + CoA + NAD+ <=> Acetyl-CoA + CO2 + NADH + H+ (R00705, EC 1.2.1.18, 1.2.1.27). Catalysed by malonate-semialdehyde dehydrogenase (acetylating) / methylmalonate-semialdehyde dehydrogenase: 107227592.
3-Oxopropanoate => Acetyl-CoA. 3-Oxopropanoate + CoA + NADP+ <=> Acetyl-CoA + CO2 + NADPH + H+ (R00706, EC 1.2.1.18). Catalysed by malonate-semialdehyde dehydrogenase (acetylating) / methylmalonate-semialdehyde dehydrogenase: 107227592.
Glycerone phosphate => D-Glyceraldehyde 3-phosphate. D-Glyceraldehyde 3-phosphate <=> Glycerone phosphate (R01015, EC 5.3.1.1). Catalysed by triosephosphate isomerase (TIM): Tpi (107216475).
myo-Inositol => D-Glucuronate. myo-Inositol + Oxygen <=> D-Glucuronate + H2O (R01184, EC 1.13.99.1). Catalysed by inositol oxygenase: Miox (107227847).
myo-Inositol => 1-Phosphatidyl-D-myo-inositol. CDP-diacylglycerol + myo-Inositol <=> CMP + 1-Phosphatidyl-D-myo-inositol (R01802, EC 2.7.8.11). Catalysed by CDP-diacylglycerol--inositol 3-phosphatidyltransferase: Pis (107219626).
1-Phosphatidyl-D-myo-inositol => 1-Phosphatidyl-1D-myo-inositol 3-phosphate. ATP + 1-Phosphatidyl-D-myo-inositol <=> ADP + 1-Phosphatidyl-1D-myo-inositol 3-phosphate (R03362, EC 2.7.1.137, 2.7.1.154). Catalysed by phosphatidylinositol 3-kinase: Pi3K59F (107222989); phosphatidylinositol-4-phosphate 3-kinase: Pi3K68D (107217970).
1-Phosphatidyl-1D-myo-inositol 3-phosphate => 1-Phosphatidyl-D-myo-inositol. 1-Phosphatidyl-1D-myo-inositol 3-phosphate + H2O <=> 1-Phosphatidyl-D-myo-inositol + Orthophosphate (R03363, EC 3.1.3.67). Catalysed by phosphatidylinositol-3,4,5-trisphosphate 3-phosphatase and dual-specificity protein phosphatase PTEN: Pten (107220402).
Phosphatidylinositol-3,4,5-trisphosphate => 1-Phosphatidyl-D-myo-inositol 4,5-bisphosphate. Phosphatidylinositol-3,4,5-trisphosphate + H2O <=> 1-Phosphatidyl-D-myo-inositol 4,5-bisphosphate + Orthophosphate (R04513, EC 3.1.3.67). Catalysed by phosphatidylinositol-3,4,5-trisphosphate 3-phosphatase and dual-specificity protein phosphatase PTEN: Pten.
1-Phosphatidyl-D-myo-inositol 4,5-bisphosphate => 1-Phosphatidyl-1D-myo-inositol 4-phosphate. 1-Phosphatidyl-D-myo-inositol 4,5-bisphosphate + H2O <=> 1-Phosphatidyl-1D-myo-inositol 4-phosphate + Orthophosphate (R04404, EC 3.1.3.36). Catalysed by inositol polyphosphate 5-phosphatase INPP5B/F: Ocrl (107218451); inositol polyphosphate 5-phosphatase INPP5E: INPP5E (107218137); synaptojanin: Synj (107217276).
1-Phosphatidyl-1D-myo-inositol 4-phosphate => 1-Phosphatidyl-1D-myo-inositol 3,4-bisphosphate. ATP + 1-Phosphatidyl-1D-myo-inositol 4-phosphate <=> ADP + 1-Phosphatidyl-1D-myo-inositol 3,4-bisphosphate (R05795, EC 2.7.1.154). Catalysed by phosphatidylinositol-4-phosphate 3-kinase: Pi3K68D.
1-Phosphatidyl-1D-myo-inositol 3,5-bisphosphate => 1-Phosphatidyl-1D-myo-inositol 5-phosphate. 1-Phosphatidyl-1D-myo-inositol 3,5-bisphosphate + H2O <=> 1-Phosphatidyl-1D-myo-inositol 5-phosphate + Orthophosphate (R10928, EC 3.1.3.95). Catalysed by myotubularin-related protein 1/2: mtm (107218046); myotubularin-related protein 6/7/8: Mtmr6 (107222635); myotubularin-related protein 14: EDTP (107226864).
1-Phosphatidyl-1D-myo-inositol 5-phosphate => 1-Phosphatidyl-D-myo-inositol 4,5-bisphosphate. ATP + 1-Phosphatidyl-1D-myo-inositol 5-phosphate <=> ADP + 1-Phosphatidyl-D-myo-inositol 4,5-bisphosphate (R05803, EC 2.7.1.149). Catalysed by 1-phosphatidylinositol-5-phosphate 4-kinase: PIP4K (107220998).
1-Phosphatidyl-D-myo-inositol 4,5-bisphosphate => Phosphatidylinositol-3,4,5-trisphosphate. ATP + 1-Phosphatidyl-D-myo-inositol 4,5-bisphosphate <=> ADP + Phosphatidylinositol-3,4,5-trisphosphate (R04545, EC 2.7.1.153). Catalysed by phosphatidylinositol-4,5-bisphosphate 3-kinase catalytic subunit alpha/beta/delta: Pi3K92E (107221715).
Phosphatidylinositol-3,4,5-trisphosphate => 1-Phosphatidyl-1D-myo-inositol 3,4-bisphosphate. Phosphatidylinositol-3,4,5-trisphosphate + H2O <=> 1-Phosphatidyl-1D-myo-inositol 3,4-bisphosphate + Orthophosphate (R09827, EC 3.1.3.36). Catalysed by inositol polyphosphate 5-phosphatase INPP5B/F: Ocrl; inositol polyphosphate 5-phosphatase INPP5E: INPP5E; synaptojanin: Synj.
1-Phosphatidyl-1D-myo-inositol 3,5-bisphosphate => 1-Phosphatidyl-1D-myo-inositol 3-phosphate. 1-Phosphatidyl-1D-myo-inositol 3,5-bisphosphate + H2O <=> 1-Phosphatidyl-1D-myo-inositol 3-phosphate + Orthophosphate (R12124, EC 3.1.3.-). Catalysed by phosphatidylinositol 3,5-bisphosphate 5-phosphatase: FIG4 (107219645).
1-Phosphatidyl-1D-myo-inositol 4-phosphate => 1-Phosphatidyl-D-myo-inositol. 1-Phosphatidyl-1D-myo-inositol 4-phosphate + H2O <=> 1-Phosphatidyl-D-myo-inositol + Orthophosphate (R11680, EC 3.1.3.-). Catalysed by phosphatidylinositol 4-phosphatase: Sac1 (107224588); phosphatidylinositol 4-phosphatase: sp3 (107219247).
D-myo-Inositol 1,4,5-trisphosphate => 1D-myo-Inositol 1,4-bisphosphate. D-myo-Inositol 1,4,5-trisphosphate + H2O <=> 1D-myo-Inositol 1,4-bisphosphate + Orthophosphate (R03394, EC 3.1.3.56). Catalysed by inositol polyphosphate 5-phosphatase INPP5J/K: 107220917.
1D-myo-Inositol 1,4-bisphosphate => myo-Inositol 4-phosphate. 1D-myo-Inositol 1,4-bisphosphate + H2O <=> myo-Inositol 4-phosphate + Orthophosphate (R03393, EC 3.1.3.57). Catalysed by inositol polyphosphate 1-phosphatase: Ipp.
myo-Inositol 4-phosphate => myo-Inositol. myo-Inositol 4-phosphate + H2O <=> myo-Inositol + Orthophosphate (R01186, EC 3.1.3.25). Catalysed by myo-inositol-1(or 4)-monophosphatase: 107216952, 107219885, 107219886, 107219887, 124293559.
D-myo-Inositol 1,4,5-trisphosphate => 1D-myo-Inositol 1,4,5,6-tetrakisphosphate. ATP + D-myo-Inositol 1,4,5-trisphosphate <=> ADP + 1D-myo-Inositol 1,4,5,6-tetrakisphosphate (R05800, EC 2.7.1.151). Catalysed by inositol-polyphosphate multikinase: Ipk2.
1D-myo-Inositol 1,4,5,6-tetrakisphosphate => 1D-myo-Inositol 1,3,4,5,6-pentakisphosphate. ATP + 1D-myo-Inositol 1,4,5,6-tetrakisphosphate <=> ADP + 1D-myo-Inositol 1,3,4,5,6-pentakisphosphate (R05801, EC 2.7.1.151). Catalysed by inositol-polyphosphate multikinase: Ipk2.
1D-myo-Inositol 1,3,4,5-tetrakisphosphate => D-myo-Inositol 1,4,5-trisphosphate. 1D-myo-Inositol 1,3,4,5-tetrakisphosphate + H2O <=> D-myo-Inositol 1,4,5-trisphosphate + Orthophosphate (R03434, EC 3.1.3.62). Catalysed by multiple inositol-polyphosphate phosphatase / 2,3-bisphosphoglycerate 3-phosphatase: 107220593, 107220603, 107226423.
1D-myo-Inositol 1,3,4-trisphosphate => 1D-myo-Inositol 1,3,4,5-tetrakisphosphate. ATP + 1D-myo-Inositol 1,3,4-trisphosphate <=> ADP + 1D-myo-Inositol 1,3,4,5-tetrakisphosphate (R03428, EC 2.7.1.159). Catalysed by inositol-1,3,4-trisphosphate 5/6-kinase / inositol-tetrakisphosphate 1-kinase: 107218311.
1D-myo-Inositol 3,4,5,6-tetrakisphosphate <=> 1D-myo-Inositol 1,3,4,5,6-pentakisphosphate. ATP + 1D-myo-Inositol 3,4,5,6-tetrakisphosphate <=> ADP + 1D-myo-Inositol 1,3,4,5,6-pentakisphosphate (R03479, EC 2.7.1.134). Catalysed by inositol-1,3,4-trisphosphate 5/6-kinase / inositol-tetrakisphosphate 1-kinase: 107218311.
D-Glucose 6-phosphate <=> 1D-myo-Inositol 3-phosphate (R07324, EC 5.5.1.4). Catalysed by myo-inositol-1-phosphate synthase: Inos (107223663).

[Modules complete in this genome]
Inositol phosphate metabolism, PI=> PIP2 => Ins(1,4,5)P3 => Ins(1,3,4,5)P4 (M00130)
